Organism: Roseiarcus fermentans. Proteins placed by automatic annotation (unreviewed entries).

Sub-pathway: CMP-3-deoxy-D-manno-octulosonate from 3-deoxy-D-manno-octulosonate and CTP
Step 1 of 1: 3-deoxy-manno-octulosonate cytidylyltransferase (EC 2.7.7.38). Genes: kdsB (DFR50_103183, A0A366FT27)
  3-deoxy-alpha-D-manno-oct-2-ulosonate + CTP = CMP-3-deoxy-beta-D-manno-octulosonate + diphosphate [RHEA:23448]

Pathway: CMP-3-deoxy-D-manno-octulosonate biosynthesis (nucleotide-sugar biosynthesis) in Roseiarcus fermentans.
